One subsystem of 2763671.3 (emmamglass/ProbioticsAndWomensHealth), a genome-scale metabolic model of Jingyaoa shaoxingensis: 24 reactions and 38 genes.
The model file names no subsystems; reactions are grouped by the subsystem or pathway that their identifiers have in BiGG, VMH, KEGG or MetaCyc, so a group may be only a fragment of its pathway.
Gene identifiers with a prefix, such as byl:A4V09_21860, appear to be sequence matches in KEGG and can belong to other species.

1. 5'-methylthioadenosine nucleosidase, EC 3.2.2.16, 3.2.2.9
   5-Methylthioadenosine + H2O <=> 5-Methylthio-D-ribose + Adenine  (cytosol)
   Genes: byl:A4V09_21860

2. S-Adenosyl-L-homocysteine homocysteinylribohydrolase, EC 3.2.2.9
   S-Adenosyl-homocysteine + H2O <=> S-Ribosylhomocysteine + Adenine  (cytosol)
   Genes: byl:A4V09_21860

3. S-(5-deoxy-D-ribos-5-yl)-L-homocysteine homocysteine-lyase[(4S)-4,5-dihydroxypentan-2,3-dione-forming], EC 4.4.1.21
   S-Ribosylhomocysteine => N-(3-Oxododecanoyl)homoserine lactone + Homocysteine  (cytosol)
   Genes: blau:DQQ01_05405

4. 5-Methyltetrahydrofolate:L-homocysteine S-methyltransferase, EC 2.1.1.13
   Homocysteine + 5-Methyltetrahydrofolate <=> L-Methionine + Tetrahydrofolate  (cytosol)
   Genes: rum:CK1_17470 or hor:Hore_15360 or rob:CK5_13380 or daa:AKL17_2636

5. 2-keto-4-methylthiobutyrate transamination, EC 2.6.1.5, 2.6.1.57
   4-methylthio 2-oxobutyrate + L-Glutamate <=> 2-Oxoglutarate + L-Methionine  (cytosol)
   Genes: mdv:C5Q96_00430

6. L-Cysteate:2-oxoglutarate aminotransferase, EC 2.6.1.1
   L-Cysteate + 2-Oxoglutarate <=> 3-Sulfopyruvate + L-Glutamate  (cytosol)
   Genes: bpro:PMF13cell1_00807

7. 3-Sulfino-L-Alanine:2-Oxoglutarate Aminotransferase, EC 2.6.1.1
   3-Sulfinoalanine + 2-Oxoglutarate <=> 3-Sulfinopyruvate + L-Glutamate  (cytosol)
   Genes: bpro:PMF13cell1_00807

8. CGT, EC 2.6.1.1, 2.6.1.3
   Mercaptopyruvate + L-Glutamate <=> 2-Oxoglutarate + L-Cysteine  (cytosol)
   Genes: bpro:PMF13cell1_00807

9. L-Cysteine Hydrogen-Sulfide-Lyase (Deaminating; Pyruvate-Forming), EC 4.1.99.1, 4.4.1.1, 4.4.1.28
   H2O + L-Cysteine => NH3 + Pyruvate + H+ + H2S  (cytosol)
   Genes: rho:RHOM_05045 or ths:TES1_1396

10. L-Cystine L-Cysteine-Lyase (Deaminating), EC 4.4.1.1, 4.4.1.8
   L-Cystine + H2O <=> Thiocysteine + NH3 + Pyruvate  (cytosol)
   Genes: rho:RHOM_05045 or ths:TES1_1396

11. Cysteine Synthase, EC 2.5.1.47, 2.5.1.65
   H2S + O-Acetyl-L-serine => Acetate + L-Cysteine  (cytosol)
   Genes: ehl:EHLA_0505

12. O-Acetyl-L-Homoserine:Hydrogen Sulfide S-(3-Amino-3-Carboxypropyl)Transferase, EC 2.5.1.49, 4.2.99.10
   O-Acetyl-L-homoserine + H2S => Acetate + Homocysteine  (cytosol)
   Genes: rix:RO1_36140 or cct:CC1_20380

13. ADENOSYLHOMOCYSTEINASE-RXN, EC 3.3.1.1
   H2O + S-Adenosyl-homocysteine <=> Homocysteine + Adenosine  (cytosol)
   Genes: stl:stu0293

14. (R)-2-hydroxyacid:NAD+ oxidoreductase, EC 1.1.1.272, 1.1.1.337
   (2R)-3-Sulfolactate + NAD <=> NADH + H+ + 3-Sulfopyruvate  (cytosol)
   Genes: rob:CK5_14170 or ols:Olsu_0270 or tep:TepRe1_1808 or mjh:JH146_0548

15. Methionine Adenosyltransferase, EC 2.5.1.6
   H2O + ATP + L-Methionine => Phosphate + PPi + S-Adenosyl-L-methionine + H+  (cytosol)
   Genes: bprs:CK3_12070

16. DNA (cytosine-5-)-methyltransferase, EC 2.1.1.37
   S-Adenosyl-L-methionine + DNA cytosine <=> DNA 5-methylcytosine + S-Adenosyl-homocysteine + H+  (cytosol)
   Genes: vig:BKP57_06465 or ebh:BSEPE_1405 or rch:RUM_11950 or aeq:AEQU_2084 or bado:BBMN23_1355 or gle:CJD39_08640 or cbei:LF65_02259 or dsw:QR90_05065 or ral:Rumal_2514

17. L-Methionine methanethiol-lyase (deaminating), EC 4.4.1.11
   H2O + L-Methionine => MTTL + NH3 + 2-Oxobutyrate  (cytosol)
   Genes: ksd:KS2013_1226

18. Beta-cystathionase, EC 4.4.1.8
   (2R)-2-azaniumyl-4-{[(2R)-2-azaniumyl-2-carboxylatoethyl]sulfanyl}butanoate + H2O => NH3 + Pyruvate + Homocysteine  (cytosol)
   Genes: rho:RHOM_05045

19. Serine Acetyltransferase, EC 2.3.1.30
   Acetyl-CoA + L-Serine <=> CoA + O-Acetyl-L-serine  (cytosol)
   Genes: tpi:TREPR_3719

20. 3-Mercaptolactate:NAD+ oxidoreductase, EC 1.1.1.27
   3-Mercaptolactate + NAD <=> NADH + H+ + Mercaptopyruvate  (cytosol)
   Genes: bpro:PMF13cell1_01669 or bhan:CGC63_06810 or cac:CA_C3552

21. L-Serine hydro-lyase (deaminating), EC 4.3.1.17
   L-Serine <=> Dehydroalanine + H2O  (cytosol)
   Genes: capr:EQM14_02270 or trm:JO41_11375 or capr:EQM14_02275

22. D-Cysteine Desulfhydrase, EC 4.4.1.15
   D-Cysteine + H2O => NH3 + Pyruvate + H+ + H2S  (cytosol)
   Genes: rto:RTO_27220

23. Homoserine O-Succinyltransferase, EC 2.3.1.46
   Succinyl-CoA + L-Homoserine => O-Succinyl-L-homoserine + CoA  (cytosol)
   Genes: ibu:IB211_00650c

24. Acetyl-CoA:L-homoserine O-acetyltransferase, EC 2.3.1.31
   Acetyl-CoA + L-Homoserine => CoA + O-Acetyl-L-homoserine  (cytosol)
   Genes: ibu:IB211_00650c

Genes: byl:A4V09_21860, vig:BKP57_06465, ebh:BSEPE_1405, rch:RUM_11950, aeq:AEQU_2084, bado:BBMN23_1355, gle:CJD39_08640, cbei:LF65_02259, dsw:QR90_05065, ral:Rumal_2514, bpro:PMF13cell1_00807, rob:CK5_14170, ols:Olsu_0270, tep:TepRe1_1808, mjh:JH146_0548, rum:CK1_17470, hor:Hore_15360, rob:CK5_13380, daa:AKL17_2636, ehl:EHLA_0505, rho:RHOM_05045, ths:TES1_1396, tpi:TREPR_3719, bpro:PMF13cell1_01669, bhan:CGC63_06810, cac:CA_C3552, blau:DQQ01_05405, capr:EQM14_02270, trm:JO41_11375, capr:EQM14_02275, mdv:C5Q96_00430, bprs:CK3_12070, ksd:KS2013_1226, rto:RTO_27220, stl:stu0293, rix:RO1_36140, cct:CC1_20380, ibu:IB211_00650c

Subsystem: Cysteine and methionine metabolism